Pathway: Valine, leucine and isoleucine degradation - Nitrospira defluvii
KEGG pathway nde00280
Organism: Nitrospira defluvii (Prokaryotes > Bacteria > Nitrospirota > Nitrospira)
Derived from the reference map by orthology, which does not show that the pathway is active here.
Class: Metabolism > Amino acid metabolism

[Leucine degradation, leucine => acetoacetate + acetyl-CoA (module M00036, partly present)]
(1) L-Leucine <=> 4-Methyl-2-oxopentanoate. L-Leucine + 2-Oxoglutarate <=> 4-Methyl-2-oxopentanoate + L-Glutamate (R01090, EC 2.6.1.42). Catalysed by branched-chain amino acid aminotransferase: ilvE (NIDE1103), NIDE3737.
(2) 4-Methyl-2-oxopentanoate + Enzyme N6-(lipoyl)lysine => [Dihydrolipoyllysine-residue (2-methylpropanoyl)transferase] S-(3-methylbutanoyl)dihydrolipoyllysine. Reaction R07601 then R07602. No gene is listed for this step.
(3) [Dihydrolipoyllysine-residue (2-methylpropanoyl)transferase] S-(3-methylbutanoyl)dihydrolipoyllysine => 3-Methylbutanoyl-CoA + Enzyme N6-(dihydrolipoyl)lysine. Reaction R04097. No gene is listed for this step.
(4) Enzyme N6-(dihydrolipoyl)lysine => Enzyme N6-(lipoyl)lysine. Enzyme N6-(dihydrolipoyl)lysine + NAD+ <=> Enzyme N6-(lipoyl)lysine + NADH + H+ (R07618, EC 1.8.1.4). Catalysed by dihydrolipoyl dehydrogenase: lpd (NIDE2727).
(5) From the product of step 3: 3-Methylbutanoyl-CoA => 3-Methylcrotonyl-CoA. Reaction R04095. No gene is listed for this step.
(6) 3-Methylcrotonyl-CoA => 3-Methylglutaconyl-CoA. ATP + 3-Methylcrotonyl-CoA + HCO3- <=> ADP + Orthophosphate + 3-Methylglutaconyl-CoA (R04138, EC 6.4.1.4). Catalysed by 3-methylcrotonyl-CoA carboxylase beta subunit: pccB (NIDE3121).
(7) 3-Methylglutaconyl-CoA <=> (S)-3-Hydroxy-3-methylglutaryl-CoA. (S)-3-Hydroxy-3-methylglutaryl-CoA <=> 3-Methylglutaconyl-CoA + H2O (R02085, EC 4.2.1.18). Catalysed by methylglutaconyl-CoA hydratase: NIDE3122.
(8) (S)-3-Hydroxy-3-methylglutaryl-CoA => Acetoacetate. (S)-3-Hydroxy-3-methylglutaryl-CoA <=> Acetyl-CoA + Acetoacetate (R01360, EC 4.1.3.4). Catalysed by hydroxymethylglutaryl-CoA lyase: mvaB (NIDE3123).

[Further reactions]
  (R)-Methylmalonyl-CoA <=> Succinyl-CoA (R00833, EC 5.4.99.2). Catalysed by methylmalonyl-CoA mutase, N-terminal domain: scpAa (NIDE3118); methylmalonyl-CoA mutase, C-terminal domain: scpAb (NIDE3120).
  2-Methylbut-2-enoyl-CoA => (2S,3S)-3-Hydroxy-2-methylbutanoyl-CoA. (2S,3S)-3-Hydroxy-2-methylbutanoyl-CoA <=> 2-Methylbut-2-enoyl-CoA + H2O (R04204, EC 4.2.1.17). Catalysed by 3-hydroxyacyl-CoA dehydrogenase / enoyl-CoA hydratase / 3-hydroxybutyryl-CoA epimerase: NIDE3103.
  (2S,3S)-3-Hydroxy-2-methylbutanoyl-CoA <=> 2-Methylacetoacetyl-CoA. (2S,3S)-3-Hydroxy-2-methylbutanoyl-CoA + NAD+ <=> 2-Methylacetoacetyl-CoA + NADH + H+ (R04203, EC 1.1.1.35). Catalysed by 3-hydroxyacyl-CoA dehydrogenase / enoyl-CoA hydratase / 3-hydroxybutyryl-CoA epimerase: NIDE3103.
  Acetyl-CoA <=> Acetoacetyl-CoA. 2 Acetyl-CoA <=> CoA + Acetoacetyl-CoA (R00238, EC 2.3.1.9). Catalysed by acetyl-CoA C-acetyltransferase: fadA (NIDE3104), atoB (NIDE3116).
  2-Methylprop-2-enoyl-CoA => (S)-3-Hydroxyisobutyryl-CoA. 2-Methylprop-2-enoyl-CoA + H2O <=> (S)-3-Hydroxyisobutyryl-CoA (R04224, EC 4.2.1.17). Catalysed by 3-hydroxyacyl-CoA dehydrogenase / enoyl-CoA hydratase / 3-hydroxybutyryl-CoA epimerase: NIDE3103.
  (S)-3-Hydroxyisobutyrate <=> (S)-Methylmalonate semialdehyde. (S)-3-Hydroxyisobutyrate + NAD+ <=> (S)-Methylmalonate semialdehyde + NADH + H+ (R05066, EC 1.1.1.31). Catalysed by 3-hydroxyisobutyrate dehydrogenase: NIDE1138, NIDE4352.
  3-Methylcrotonyl-CoA <=> 3-Hydroxyisovaleryl-CoA. 3-Hydroxyisovaleryl-CoA <=> 3-Methylcrotonyl-CoA + H2O (R04137, EC 4.2.1.17). Catalysed by 3-hydroxyacyl-CoA dehydrogenase / enoyl-CoA hydratase / 3-hydroxybutyryl-CoA epimerase: NIDE3103.
  L-Valine <=> 3-Methyl-2-oxobutanoic acid. L-Valine + 2-Oxoglutarate <=> 3-Methyl-2-oxobutanoic acid + L-Glutamate (R01214, EC 2.6.1.42). Catalysed by branched-chain amino acid aminotransferase: ilvE, NIDE3737.
  L-Isoleucine <=> (S)-3-Methyl-2-oxopentanoic acid. L-Isoleucine + 2-Oxoglutarate <=> (S)-3-Methyl-2-oxopentanoic acid + L-Glutamate (R02199, EC 2.6.1.42). Catalysed by branched-chain amino acid aminotransferase: ilvE, NIDE3737.

[Other genes on the map]
  garR (NIDE4257): 2-hydroxy-3-oxopropionate reductase
